Organism: Phytohabitans suffuscus. Proteins placed by automatic annotation (unreviewed entries).

Other members. Genes: Psuf_048170 (A0A6F8YN37)

Pathway: xylan degradation (glycan degradation) in Phytohabitans suffuscus.
